(R)-pantothenate biosynthesis in Robertkochia marina

Class: Cofactor biosynthesis. Proteins placed by automatic annotation (unreviewed entries).

Sub-pathway: (R)-pantoate from 3-methyl-2-oxobutanoate
Step 1 of 2: 3-methyl-2-oxobutanoate hydroxymethyltransferase (EC 2.1.2.11). Genes: panB (E7Z59_08610, A0A4S3M101)
  (6R)-5,10-methylene-5,6,7,8-tetrahydrofolate + 3-methyl-2-oxobutanoate + H2O = 2-dehydropantoate + (6S)-5,6,7,8-tetrahydrofolate [RHEA:11824]
Step 2 of 2: 2-dehydropantoate 2-reductase (EC 1.1.1.169). Genes: E7Z59_04890 (A0A4S3M3I1)
  (R)-pantoate + NADP(+) = 2-dehydropantoate + NADPH + H(+) [RHEA:16233]

Sub-pathway: beta-alanine from L-aspartate
Step 1 of 1: aspartate 1-decarboxylase (EC 4.1.1.11). Genes: panD (E7Z59_04155, A0A4S3M3S3)
  L-aspartate + H(+) = beta-alanine + CO2 [RHEA:19497]

Sub-pathway: (R)-pantothenate from (R)-pantoate and beta-alanine
Step 1 of 1: pantoate--beta-alanine ligase (AMP-forming) (EC 6.3.2.1). Genes: panC (E7Z59_04160, A0A4S3M5B9)
  (R)-pantoate + beta-alanine + ATP = (R)-pantothenate + AMP + diphosphate + H(+) [RHEA:10912]
